A KEGG organism pathway
Organism: Hyaena hyaena (striped hyena) (Eukaryotes > Animals > Mammals > Carnivora)
Projected from a reference pathway through KEGG orthologs, so not all of it need apply to this organism.

[Interactions and regulation (reference wiring, genes placed by orthology)]
* Estradiol-17beta binds ESR2/120237592 [ESR1]/120222308 [ESR1].
* Estradiol-17beta activates GPER1.
* GPER1 activates GNAS/120234860 [GNAS].
* GNAS/120234860 [GNAS] activates SRC and ADCY1 group (ADCY1, ADCY2, ADCY3, ADCY4, ADCY5, ADCY6, ADCY7, ADCY8, ADCY9).
* SRC activates MMP2/MMP9.
* MMP2/MMP9 activates HBEGF.
* HBEGF activates HBEGF.
* HBEGF activates EGFR.
* EGFR activates SHC1 group (SHC1, SHC2, SHC3, SHC4) and PIK3CD group (PIK3CD, PIK3CB, PIK3CA, PIK3R1, PIK3R2, 120247089 [PIK3R1_2_3]).
* SHC1 group activates GRB2.
* GRB2 activates SOS2/SOS1.
* SOS2/SOS1 activates HRAS/KRAS/NRAS.
* HRAS/KRAS/NRAS activates RAF1.
* RAF1 activates MAP2K1/MAP2K2.
* MAP2K1/MAP2K2 activates MAPK1/MAPK3.
* MAPK1/MAPK3 activates ESR2/120237592 [ESR1]/120222308 [ESR1] and CREB1 group (CREB1, ATF2, ATF4, CREB3L2, CREB3L1, CREB3, CREB3L4, CREB3L3, CREB5, ATF6B) by phosphorylation.
* ESR2/120237592 [ESR1]/120222308 [ESR1] binds FOS/JUN/SP1.
* PIK3CD group indirectly activates AKT3/AKT2/AKT1.
* ADCY1 group activates 3',5'-Cyclic AMP.
* 3',5'-Cyclic AMP activates PRKACB/PRKACA.
* PRKACB/PRKACA inhibits RAF1.
* The complex of NCOA1/NCOA2/NCOA3 + ESR2/120237592 [ESR1]/120222308 [ESR1] induces expression of BCL2, EBAG9, KRT39 group (KRT39, KRT40, KRT26, KRT10, KRT20, KRT12, KRT23, KRT28, KRT27, KRT24, KRT25, KRT18, KRT14, KRT16, KRT17, KRT15, KRT36, KRT13, KRT32, KRT9, KRT19, KRT35, 120248384 [KRT1], 120248386 [KRT1], 120248387 [KRT1], 120248400 [KRT1], 120248401 [KRT1], 120248403 [KRT1], 120248404 [KRT1], 120248414 [KRT1]), CTSD, PGR and GREB1.
* The complex of NCOA1/NCOA2/NCOA3 + ESR2/120237592 [ESR1]/120222308 [ESR1] induces expression of PGR, TGFA and RARA.
* POMC activates OPRM1.
* OPRM1 activates GNAI2 group (GNAI2, GNAI3, GNAI1, GNAO1).
* GNAI2 group activates KCNJ3 group (KCNJ3, KCNJ6, KCNJ9, KCNJ5).
* 4-Aminobutanoate activates GABBR2/GABBR1.
* GABBR2/GABBR1 activates GNAI2 group.
* GRM1 activates 120238451 [GNAQ].
* 120238451 [GNAQ] activates PLCB2 group (PLCB2, PLCB1, PLCB4, PLCB3).
* PLCB2 group activates Diacylglycerol and D-myo-Inositol 1,4,5-trisphosphate.
* D-myo-Inositol 1,4,5-trisphosphate activates ITPR1/ITPR2/ITPR3.
* Diacylglycerol activates PRKCD.
* PRKCD activates ADCY1 group.
* PRKACB/PRKACA inhibits KCNJ3 group.
* PRKACB/PRKACA activates CREB1 group by phosphorylation.
* Calcium cation activates CALM1 group (CALM1, CALM2, CALML4, CALM3, CALML6, 120237182 [CALM], 120237195 [CALM]).
* CALM1 group activates NOS3.
* NOS3 activates Nitric oxide.
* Nitric oxide activates CREB1 group.
* Estradiol-17beta activates ESR2/120237592 [ESR1]/120222308 [ESR1].
* ESR2/120237592 [ESR1]/120222308 [ESR1] activates SRC.
* SRC activates PIK3CD group and HRAS/KRAS/NRAS.
* AKT3/AKT2/AKT1 activates NOS3.

[Genes]
* 120237592: estrogen receptor-like [K08550]
* 120222308: estrogen receptor [K08550]
* ESR2 (120238434): estrogen receptor beta isoform X1 [K08551]
* HSP90AB1 (120231200): heat shock protein HSP 90-beta [K04079]
* HSP90AA1 (120244587): heat shock protein HSP 90-alpha [K04079]
* HSP90B1 (120245709): endoplasmin [K09487]
* FKBP5 (120233823): peptidyl-prolyl cis-trans isomerase FKBP5 [K09571; EC 5.2.1.8]
* FKBP4 (120234483): peptidyl-prolyl cis-trans isomerase FKBP4 [K09571; EC 5.2.1.8]
* 120227766: heat shock 70 kDa protein 1 [K03283]
* HSPA8 (120220580): heat shock cognate 71 kDa protein [K03283]
* 120240081: heat shock cognate 71 kDa protein-like [K03283]
* 120221892: heat shock 70 kDa protein 1-like [K03283]
* 120221893: heat shock 70 kDa protein 1 [K03283]
* 120221952: heat shock cognate 71 kDa protein-like [K03283]
* HSPA6 (120241045): heat shock 70 kDa protein 6 [K03283]
* 120249032: heat shock cognate 71 kDa protein-like [K03283]
* NCOA1 (120235812): nuclear receptor coactivator 1 isoform X1 [K09101; EC 2.3.1.48]
* NCOA2 (120235861): nuclear receptor coactivator 2 isoform X1 [K11255]
* NCOA3 (120243275): nuclear receptor coactivator 3 isoform X1 [K11256; EC 2.3.1.48]
* BCL2 (120245032): apoptosis regulator Bcl-2 [K02161]
* EBAG9 (120246776): receptor-binding cancer antigen expressed on SiSo cells isoform X1 [K22455]
* KRT39 (120225061): keratin, type I cytoskeletal 39 [K07604]
* KRT40 (120225062): keratin, type I cytoskeletal 40 [K07604]
* KRT26 (120225065): keratin, type I cytoskeletal 26 [K07604]
* KRT10 (120225066): keratin, type I cytoskeletal 10 [K07604]
* KRT20 (120225067): keratin, type I cytoskeletal 20 [K07604]
* KRT12 (120225068): keratin, type I cytoskeletal 12 [K07604]
* KRT23 (120225069): keratin, type I cytoskeletal 23 [K07604]
* KRT28 (120225071): keratin, type I cytoskeletal 28 [K07604]
* KRT27 (120225072): keratin, type I cytoskeletal 27 [K07604]
* KRT24 (120229041): keratin, type I cytoskeletal 24 [K07604]
* KRT25 (120229164): keratin, type I cytoskeletal 25 [K07604]
* KRT18 (120247276): keratin, type I cytoskeletal 18 [K07604]
* 120248384: keratin, type I cuticular Ha1-like isoform X1 [K07604]
* 120248386: keratin, type I cuticular Ha1 [K07604]
* 120248387: keratin, type I cuticular Ha3-II-like [K07604]
* 120248400: keratin, type I cuticular Ha8-like [K07604]
* 120248401: keratin, type I cuticular Ha8-like [K07604]
* 120248403: keratin, type I cuticular Ha8-like [K07604]
* 120248404: keratin, type I cuticular Ha3-I [K07604]
* KRT14 (120248406): keratin, type I cytoskeletal 14 [K07604]
* 120248414: keratin, type I cytoskeletal 42 [K07604]
* KRT16 (120248415): keratin, type I cytoskeletal 16 [K07604]
* KRT17 (120248416): keratin, type I cytoskeletal 17 [K07604]
* KRT15 (120248417): keratin, type I cytoskeletal 15 isoform X1 [K07604]
* KRT36 (120248418): keratin, type I cuticular Ha6 [K07604]
* KRT13 (120248419): keratin, type I cytoskeletal 13 [K07604]
* KRT32 (120248425): keratin, type I cuticular Ha2 [K07604]
* KRT9 (120248441): keratin, type I cytoskeletal 9 [K07604]
* KRT19 (120248442): keratin, type I cytoskeletal 19 [K07604]
* KRT35 (120248465): keratin, type I cuticular Ha5 [K07604]
* CTSD (120225514): cathepsin D [K01379; EC 3.4.23.5]
* GREB1 (120231142): protein GREB1 isoform X1 [K27477]
* PGR (120223596): progesterone receptor isoform X1 [K08556]
* TGFA (120236624): protransforming growth factor alpha isoform X1 [K08774]
* RARA (120229003): retinoic acid receptor alpha isoform X1 [K08527]
* FOS (120231952): proto-oncogene c-Fos [K04379]
* JUN (120236252): transcription factor AP-1 [K04448]
* SP1 (120247236): transcription factor Sp1 [K04684]
* GPER1 (120227919): G-protein coupled estrogen receptor 1 [K04246]
* GNAS (120234858): guanine nucleotide-binding protein G(s) subunit alpha isoforms XLas isoform X1 [K04632]
* 120234860: neuroendocrine secretory protein 55 [K04632]
* SRC (120228611): proto-oncogene tyrosine-protein kinase Src [K05704; EC 2.7.10.2]
* MMP2 (120238088): 72 kDa type IV collagenase [K01398; EC 3.4.24.24]
* MMP9 (120243271): matrix metalloproteinase-9 [K01403; EC 3.4.24.35]
* HBEGF (120245649): proheparin-binding EGF-like growth factor [K08523]
* ADCY1 (120238897): adenylate cyclase type 1 [K08041; EC 4.6.1.1]
* ADCY2 (120225093): adenylate cyclase type 2 [K08042; EC 4.6.1.1]
* ADCY3 (120235801): LOW QUALITY PROTEIN: adenylate cyclase type 3 [K08043; EC 4.6.1.1]
* ADCY4 (120247005): adenylate cyclase type 4 [K08044; EC 4.6.1.1]
* ADCY5 (120237362): adenylate cyclase type 5 isoform X1 [K08045; EC 4.6.1.1]
* ADCY6 (120223032): adenylate cyclase type 6 isoform X1 [K08046; EC 4.6.1.1]
* ADCY7 (120238226): adenylate cyclase type 7 isoform X1 [K08047; EC 4.6.1.1]
* ADCY8 (120221853): adenylate cyclase type 8 [K08048; EC 4.6.1.1]
* ADCY9 (120236476): adenylate cyclase type 9 [K08049; EC 4.6.1.1]
* PRKACB (120241649): cAMP-dependent protein kinase catalytic subunit beta isoform X1 [K04345; EC 2.7.11.11]
* PRKACA (120245321): cAMP-dependent protein kinase catalytic subunit alpha isoform X1 [K04345; EC 2.7.11.11]
* CREB1 (120220409): cyclic AMP-responsive element-binding protein 1 isoform X1 [K05870]
* ATF2 (120243894): cyclic AMP-dependent transcription factor ATF-2 isoform X1 [K04450]
* ATF4 (120235229): cyclic AMP-dependent transcription factor ATF-4 [K04374]
* CREB3L2 (120232978): cyclic AMP-responsive element-binding protein 3-like protein 2 [K09048]
* CREB3L1 (120228497): cyclic AMP-responsive element-binding protein 3-like protein 1 [K09048]
* CREB3 (120221289): cyclic AMP-responsive element-binding protein 3 isoform X1 [K09048]
* CREB3L4 (120221513): cyclic AMP-responsive element-binding protein 3-like protein 4 isoform X1 [K09048]
* CREB3L3 (120242085): cyclic AMP-responsive element-binding protein 3-like protein 3 [K09048]
* CREB5 (120230339): cyclic AMP-responsive element-binding protein 5 isoform X1 [K09047]
* ATF6B (120221927): cyclic AMP-dependent transcription factor ATF-6 beta isoform X1 [K09049]
* EGFR (120238884): epidermal growth factor receptor isoform X1 [K04361; EC 2.7.10.1]
* SHC1 (120244661): SHC-transforming protein 1 isoform X1 [K06279]
* SHC2 (120242345): SHC-transforming protein 2 isoform X1 [K17447]
* SHC3 (120237954): SHC-transforming protein 3 isoform X1 [K17448]
* SHC4 (120220858): SHC-transforming protein 4 [K17449]
* GRB2 (120228194): growth factor receptor-bound protein 2 [K04364]
* SOS2 (120220282): son of sevenless homolog 2 isoform X1 [K03099]
* SOS1 (120244628): son of sevenless homolog 1 isoform X1 [K03099]
* HRAS (120223392): GTPase HRas isoform X1 [K02833]
* KRAS (120223531): GTPase KRas [K07827]
* NRAS (120243068): GTPase NRas [K07828]
* RAF1 (120231327): RAF proto-oncogene serine/threonine-protein kinase isoform X1 [K04366; EC 2.7.11.1]
* MAP2K1 (120221655): dual specificity mitogen-activated protein kinase kinase 1 [K04368; EC 2.7.12.2]
* MAP2K2 (120242086): dual specificity mitogen-activated protein kinase kinase 2 [K04369; EC 2.7.12.2]
* MAPK1 (120238830): mitogen-activated protein kinase 1 isoform X1 [K04371; EC 2.7.11.24]
* MAPK3 (120242212): mitogen-activated protein kinase 3 isoform X1 [K04371; EC 2.7.11.24]
* PIK3CD (120233608): phosphatidylinositol 4,5-bisphosphate 3-kinase catalytic subunit delta isoform isoform X1 [K00922; EC 2.7.1.153]
* PIK3CB (120220979): phosphatidylinositol 4,5-bisphosphate 3-kinase catalytic subunit beta isoform [K00922; EC 2.7.1.153]
* PIK3CA (120246696): phosphatidylinositol 4,5-bisphosphate 3-kinase catalytic subunit alpha isoform [K00922; EC 2.7.1.153]
* PIK3R1 (120219997): phosphatidylinositol 3-kinase regulatory subunit alpha isoform X1 [K02649]
* PIK3R2 (120239233): phosphatidylinositol 3-kinase regulatory subunit beta [K02649]
* 120247089: phosphoinositide-3-kinase regulatory subunit alpha/beta/delta [K02649]
* AKT3 (120235277): RAC-gamma serine/threonine-protein kinase [K04456; EC 2.7.11.1]
* AKT2 (120244696): RAC-beta serine/threonine-protein kinase [K04456; EC 2.7.11.1]
* AKT1 (120247774): RAC-alpha serine/threonine-protein kinase [K04456; EC 2.7.11.1]
* GABBR2 (120233517): gamma-aminobutyric acid type B receptor subunit 2 [K04615]
* GABBR1 (120226573): gamma-aminobutyric acid type B receptor subunit 1 isoform X1 [K04615]
* GNAI2 (120229291): guanine nucleotide-binding protein G(i) subunit alpha-2 [K04630]
* GNAI3 (120244506): guanine nucleotide-binding protein G(i) subunit alpha [K04630]
* GNAI1 (120245414): guanine nucleotide-binding protein G(i) subunit alpha-1 [K04630]
* GNAO1 (120232146): guanine nucleotide-binding protein G(o) subunit alpha isoform X1 [K04534]
* KCNJ3 (120223709): G protein-activated inward rectifier potassium channel 1 [K04997]
* KCNJ6 (120230240): G protein-activated inward rectifier potassium channel 2 [K05000]
* KCNJ9 (120241356): G protein-activated inward rectifier potassium channel 3 [K05002]
* KCNJ5 (120237106): G protein-activated inward rectifier potassium channel 4 [K04999]
* POMC (120235838): pro-opiomelanocortin [K05228]
* OPRM1 (120233030): mu-type opioid receptor [K04215]
* PRKCD (120239415): protein kinase C delta type [K06068; EC 2.7.11.13]
* 120238451: guanine nucleotide-binding protein G(q) subunit alpha [K04634]
* PLCB2 (120232253): 1-phosphatidylinositol 4,5-bisphosphate phosphodiesterase beta-2 [K05858; EC 3.1.4.11]
* PLCB1 (120226357): 1-phosphatidylinositol 4,5-bisphosphate phosphodiesterase beta-1 [K05858; EC 3.1.4.11]
* PLCB4 (120226638): 1-phosphatidylinositol 4,5-bisphosphate phosphodiesterase beta-4 isoform X1 [K05858; EC 3.1.4.11]
* PLCB3 (120240178): 1-phosphatidylinositol 4,5-bisphosphate phosphodiesterase beta-3 [K05858; EC 3.1.4.11]
* ITPR1 (120237135): inositol 1,4,5-trisphosphate receptor type 1 isoform X1 [K04958]
* ITPR2 (120237482): inositol 1,4,5-trisphosphate receptor type 2 isoform X1 [K04959]
* ITPR3 (120238181): inositol 1,4,5-trisphosphate receptor type 3 isoform X1 [K04960]
* CALM1 (120232098): calmodulin-1 [K02183]
* 120237182: calmodulin-like [K02183]
* 120237195: calmodulin-like protein 3 [K02183]
* CALM2 (120241014): calmodulin-2 [K02183]
* CALML4 (120221982): LOW QUALITY PROTEIN: calmodulin-like protein 4 [K02183]
* CALM3 (120241987): calmodulin-3 isoform X1 [K02183]
* CALML6 (120242524): calmodulin-like protein 6 [K02183]
* NOS3 (120230927): nitric oxide synthase, endothelial isoform X1 [K13242; EC 1.14.13.39]
* GRM1 (120231041): metabotropic glutamate receptor 1 [K04603]

[Compounds on the reference map, across all species]
Calcium cation; Diacylglycerol; Potassium cation; 4-Aminobutanoate; Nitric oxide; 3',5'-Cyclic AMP; Estradiol-17beta; D-myo-Inositol 1,4,5-trisphosphate

This pathway is Estrogen signaling pathway - Hyaena hyaena (striped hyena).
KEGG pathway hhv04915
Class: Organismal Systems > Endocrine system

Estrogens are steroid hormones that regulate a plethora of physiological processes in mammals, including reproduction, cardiovascular protection, bone integrity, cellular homeostasis, and behavior. Estrogen mediates its cellular actions through two signaling pathways classified as "nuclear-initiated steroid signaling" and "membrane-initiated steroid signaling". In the "nuclear" pathway, estrogen binds either ERalpha or ERbeta, which in turn translocates to the nucleus, binds DNA at ERE elements and activates the expression of ERE-dependent genes. In "membrane" pathway, Estrogen can exert its actions through a subpopulation of ER at the plasma membrane (mER) or novel G-protein coupled E2 receptors (GPER). Upon activation of these receptors various signaling pathways (i.e. Ca2+, cAMP, protein kinase cascades) are rapidly activated and ultimately influence downstream transcription factors.

[Related pathways]
* MAPK signaling pathway; Calcium signaling pathway; PI3K-Akt signaling pathway; Vascular smooth muscle contraction; GABAergic synapse; Ovarian steroidogenesis
